Thiamine diphosphate biosynthesis in Cohnella lubricantis

Class: Cofactor biosynthesis. Proteins placed by automatic annotation (unreviewed entries).

Member: tRNA uracil 4-sulfurtransferase (EC 2.8.1.4). Genes: thiI (H4Q31_15610, A0A841TIG0)
  [ThiI sulfur-carrier protein]-S-sulfanyl-L-cysteine + a uridine in tRNA + 2 reduced [2Fe-2S]-[ferredoxin] + ATP + H(+) = [ThiI sulfur-carrier protein]-L-cysteine + a 4-thiouridine in tRNA + 2 oxidized [2Fe-2S]-[ferredoxin] + AMP + diphosphate [RHEA:24176]
  [ThiS sulfur-carrier protein]-C-terminal Gly-Gly-AMP + S-sulfanyl-L-cysteinyl-[cysteine desulfurase] + AH2 = [ThiS sulfur-carrier protein]-C-terminal-Gly-aminoethanethioate + L-cysteinyl-[cysteine desulfurase] + A + AMP + 2 H(+) [RHEA:43340]
Member: aminopyrimidine aminohydrolase (EC 3.5.99.2). Genes: pqqC (H4Q31_01705, A0A841T9D6)
  4-amino-5-aminomethyl-2-methylpyrimidine + H2O = 4-amino-5-hydroxymethyl-2-methylpyrimidine + NH4(+) [RHEA:31799]
  thiamine + H2O = 5-(2-hydroxyethyl)-4-methylthiazole + 4-amino-5-hydroxymethyl-2-methylpyrimidine + H(+) [RHEA:17509]
